A KEGG organism pathway
Organism: Cucumis melo (muskmelon) (Eukaryotes > Plants > Eudicots > Cucumber family)
Genes are placed on KEGG's reference pathway by orthology. The organism may not use every step.

[Reaction sequence 1 (genes listed for only part of it)]
(1) (6Z,9Z,12Z,15Z,18Z,21Z)-Tetracosahexaenoyl-CoA => (2E,6Z,9Z,12Z,15Z,18Z,21Z)-Tetracosaheptaenoyl-CoA. (6Z,9Z,12Z,15Z,18Z,21Z)-Tetracosahexaenoyl-CoA + Oxygen <=> (2E,6Z,9Z,12Z,15Z,18Z,21Z)-Tetracosaheptaenoyl-CoA + Hydrogen peroxide (R07934, EC 1.3.3.6). Catalysed by acyl-CoA oxidase: 103482592, 103494416, 103496003, 103486279.
(2) (2E,6Z,9Z,12Z,15Z,18Z,21Z)-Tetracosaheptaenoyl-CoA => (3R,6Z,9Z,12Z,15Z,18Z,21Z)-3-Hydroxytetracosahexaenoyl-CoA. Reaction R07935. No gene is listed for this step.
(3) (3R,6Z,9Z,12Z,15Z,18Z,21Z)-3-Hydroxytetracosahexaenoyl-CoA => (6Z,9Z,12Z,15Z,18Z,21Z)-3-Oxotetracosahexaenoyl-CoA. Reaction R07936. No gene is listed for this step.
(4) (6Z,9Z,12Z,15Z,18Z,21Z)-3-Oxotetracosahexaenoyl-CoA => (4Z,7Z,10Z,13Z,16Z,19Z)-Docosahexaenoyl-CoA. (4Z,7Z,10Z,13Z,16Z,19Z)-Docosahexaenoyl-CoA + Acetyl-CoA <=> CoA + (6Z,9Z,12Z,15Z,18Z,21Z)-3-Oxotetracosahexaenoyl-CoA (R07937, EC 2.3.1.16). Catalysed by acetyl-CoA acyltransferase 1: 103494904, 103483502, 103496981.
(5) New starting compound: (6Z,9Z,12Z,15Z,18Z)-Tetracosapentaenoyl-CoA => (2E,6Z,9Z,12Z,15Z,18Z)-Tetracosahexaenoyl-CoA. (6Z,9Z,12Z,15Z,18Z)-Tetracosapentaenoyl-CoA + Oxygen <=> (2E,6Z,9Z,12Z,15Z,18Z)-Tetracosahexaenoyl-CoA + Hydrogen peroxide (R07950, EC 1.3.3.6). Catalysed by acyl-CoA oxidase: 103482592, 103494416, 103496003, 103486279.
(6) (2E,6Z,9Z,12Z,15Z,18Z)-Tetracosahexaenoyl-CoA => (3R,6Z,9Z,12Z,15Z,18Z)-3-Hydroxytetracosapentaenoyl-CoA. Reaction R07951. No gene is listed for this step.
(7) (3R,6Z,9Z,12Z,15Z,18Z)-3-Hydroxytetracosapentaenoyl-CoA => (6Z,9Z,12Z,15Z,18Z)-3-Oxotetracosapentaenoyl-CoA. Reaction R07952. No gene is listed for this step.
(8) (6Z,9Z,12Z,15Z,18Z)-3-Oxotetracosapentaenoyl-CoA => (4Z,7Z,10Z,13Z,16Z)-Docosapentaenoyl-CoA. (4Z,7Z,10Z,13Z,16Z)-Docosapentaenoyl-CoA + Acetyl-CoA <=> CoA + (6Z,9Z,12Z,15Z,18Z)-3-Oxotetracosapentaenoyl-CoA (R07953, EC 2.3.1.16). Catalysed by acetyl-CoA acyltransferase 1: 103494904, 103483502, 103496981.

[Further reactions]
* (4Z,7Z,10Z,13Z,16Z,19Z)-Docosahexaenoyl-CoA => (4Z,7Z,10Z,13Z,16Z,19Z)-Docosahexaenoic acid. (4Z,7Z,10Z,13Z,16Z,19Z)-Docosahexaenoyl-CoA + H2O <=> CoA + (4Z,7Z,10Z,13Z,16Z,19Z)-Docosahexaenoic acid (R08180, EC 3.1.2.2). Catalysed by acyl-coenzyme A thioesterase 1/2/4: 103483275.
* Palmitoyl-CoA => Hexadecanoic acid. Palmitoyl-CoA + H2O <=> CoA + Hexadecanoic acid (R01274, EC 3.1.2.2). Catalysed by acyl-coenzyme A thioesterase 1/2/4: 103483275.
* Octadecanoyl-[acyl-carrier protein] => Oleoyl-[acyl-carrier protein]. Octadecanoyl-[acyl-carrier protein] + 2 Reduced ferredoxin + Oxygen + 2 H+ <=> Oleoyl-[acyl-carrier protein] + 2 Oxidized ferredoxin + 2 H2O (R03370, EC 1.14.19.2). Catalysed by acyl-[acyl-carrier protein] desaturase: 103485738, 103487766, 103485868.
* 3-Oxostearoyl-CoA + NADPH + H+ => NADP+ + 3-Hydroxyoctadecanoyl-CoA. 3-Oxostearoyl-CoA + NADPH + H+ <=> 3-Hydroxyoctadecanoyl-CoA + NADP+ (R07759, EC 1.1.1.330). Catalysed by 17beta-estradiol 17-dehydrogenase / very-long-chain 3-oxoacyl-CoA reductase: 103487733, 103488924.
* 3-Hydroxyoctadecanoyl-CoA => (2E)-Octadecenoyl-CoA. 3-Hydroxyoctadecanoyl-CoA <=> (2E)-Octadecenoyl-CoA + H2O (R07760, EC 4.2.1.134). Catalysed by very-long-chain (3R)-3-hydroxyacyl-CoA dehydratase: 103490580, 103493277.
* NADPH + H+ + (2E)-Octadecenoyl-CoA => Stearoyl-CoA. (2E)-Octadecenoyl-CoA + NADPH + H+ <=> Stearoyl-CoA + NADP+ (R07761, EC 1.3.1.93). Catalysed by very-long-chain enoyl-CoA reductase: 103498153.
* Oleoyl-CoA => (9Z)-Octadecenoic acid. Oleoyl-CoA + H2O <=> CoA + (9Z)-Octadecenoic acid (R08176, EC 3.1.2.2). Catalysed by acyl-coenzyme A thioesterase 1/2/4: 103483275.
* Links Oleoyl-CoA and Linoleoyl-CoA. Oleoyl-CoA + 2 Ferrocytochrome b5 + Oxygen + 2 H+ <=> Linoleoyl-CoA + 2 Ferricytochrome b5 + 2 H2O (R11043, EC 1.14.19.6). Catalysed by omega-6 fatty acid desaturase / acyl-lipid omega-6 desaturase (Delta-12 desaturase): 103486770.
* gamma-Linolenoyl-CoA => (6Z,9Z,12Z)-Octadecatrienoic acid. gamma-Linolenoyl-CoA + H2O <=> CoA + (6Z,9Z,12Z)-Octadecatrienoic acid (R08181, EC 3.1.2.2). Catalysed by acyl-coenzyme A thioesterase 1/2/4: 103483275.
* Linoleoyl-CoA => Linoleate. Linoleoyl-CoA + H2O <=> CoA + Linoleate (R08177, EC 3.1.2.2). Catalysed by acyl-coenzyme A thioesterase 1/2/4: 103483275.
* (9Z,12Z,15Z)-Octadecatrienoyl-CoA => (9Z,12Z,15Z)-Octadecatrienoic acid. (9Z,12Z,15Z)-Octadecatrienoyl-CoA + H2O <=> CoA + (9Z,12Z,15Z)-Octadecatrienoic acid (R08178, EC 3.1.2.2). Catalysed by acyl-coenzyme A thioesterase 1/2/4: 103483275.
* Stearoyl-CoA => Octadecanoic acid. Stearoyl-CoA + H2O <=> CoA + Octadecanoic acid (R08174, EC 3.1.2.2). Catalysed by acyl-coenzyme A thioesterase 1/2/4: 103483275.
* Eicosanoyl-CoA => Icosanoic acid. Eicosanoyl-CoA + H2O <=> CoA + Icosanoic acid (R08175, EC 3.1.2.2). Catalysed by acyl-coenzyme A thioesterase 1/2/4: 103483275.
* (5Z,8Z,11Z,14Z,17Z)-Icosapentaenoyl-CoA => (5Z,8Z,11Z,14Z,17Z)-Icosapentaenoic acid. (5Z,8Z,11Z,14Z,17Z)-Icosapentaenoyl-CoA + H2O <=> CoA + (5Z,8Z,11Z,14Z,17Z)-Icosapentaenoic acid (R08179, EC 3.1.2.2). Catalysed by acyl-coenzyme A thioesterase 1/2/4: 103483275.
* 8,11,14-Eicosatrienoyl-CoA => Dihomo-gamma-linolenate. 8,11,14-Eicosatrienoyl-CoA + H2O <=> CoA + Dihomo-gamma-linolenate (R08182, EC 3.1.2.2). Catalysed by acyl-coenzyme A thioesterase 1/2/4: 103483275.
* Arachidonyl-CoA => Arachidonate. Arachidonyl-CoA + H2O <=> CoA + Arachidonate (R08183, EC 3.1.2.2). Catalysed by acyl-coenzyme A thioesterase 1/2/4: 103483275.

The pathway described above: Biosynthesis of unsaturated fatty acids - Cucumis melo (muskmelon)
KEGG pathway cmo01040
Class: Metabolism > Lipid metabolism

[Modules complete in this genome]
* Fatty acid elongation in endoplasmic reticulum (M00415)
